Organism: Corynebacterium comes. Proteins placed by automatic annotation (unreviewed entries).

Member: tRNA-guanosine(34) preQ1 transglycosylase (EC 2.4.2.29). Genes: tgt (CETAM_01245, A0A6B8VV23)
  7-aminomethyl-7-carbaguanine + guanosine(34) in tRNA = 7-aminomethyl-7-carbaguanosine(34) in tRNA + guanine [RHEA:24104]

Pathway: tRNA-queuosine biosynthesis (trna modification) in Corynebacterium comes.
